Glycolysis in Constantimarinum furrinae ALE3EI

Genome GCF_014295415.1 (Bacteroidota); 10 of 18 orthologous groups present.

- Pgi, Glucose-6-phosphate isomerase (COG0166; EC 5.3.1.9): ALE3EI_RS12550 (WP_186989176.1, 522 aa)
- PfkA, 6-phosphofructokinase, ATP- or PPi-dependent (COG0205; EC 2.7.1.11;EC 2.7.1.90): ALE3EI_RS12565 (WP_186989182.1, 328 aa)
- RbsK, 6-phosphofructokinase, ribokinase family (COG0524; EC 2.7.1.11): ALE3EI_RS05040 (WP_186991524.1, 307 aa)
- Fba, Fructose bisphosphate aldolase, class II (COG0191; EC 4.1.2.13): ALE3EI_RS01625 (WP_186990179.1, 355 aa)
- TpiA, Triosephosphate isomerase (COG0149; EC 5.3.1.1): ALE3EI_RS01130 (WP_186989992.1, 252 aa)
- GapA, Glyceraldehyde-3-phosphate dehydrogenase (COG0057; EC 1.2.1.12): ALE3EI_RS00055 (WP_186989607.1, 482 aa), ALE3EI_RS01315 (WP_186990061.1, 332 aa), ALE3EI_RS12560 (WP_186989180.1, 332 aa)
- Pgk, 3-phosphoglycerate kinase (COG0126; EC 2.7.2.3): ALE3EI_RS04625 (WP_186991321.1, 395 aa)
- GpmI, Phosphoglycerate mutase, BPG-independent (COG0696; EC 5.4.2.12): ALE3EI_RS01450 (WP_186990113.1, 504 aa)
- Eno, Enolase (COG0148; EC 4.2.1.11): ALE3EI_RS07590 (WP_186987685.1, 429 aa)
- PykF, Pyruvate kinase (COG0469; EC 2.7.1.40): ALE3EI_RS05075 (WP_186991539.1, 476 aa)
Not found in this genome: Glk (COG0837), Hxk (COG5026), OxdD (COG2140), Pfk2 (COG4809), Fba1 (COG3588), FbaB (COG1830), GpmA (COG0588), ApgM (COG3635)
